Organism: Pycnonotus jocosus. Proteins placed by automatic annotation (unreviewed entries).

Sub-pathway: S-adenosylmethioninamine from S-adenosyl-L-methionine
Step 1 of 1: adenosylmethionine decarboxylase (EC 4.1.1.50). Genes: Amd1 (PYCJOC_R06488, A0A7L2P3G4)
  S-adenosyl-L-methionine + H(+) = S-adenosyl 3-(methylsulfanyl)propylamine + CO2 [RHEA:15981]

Pathway: S-adenosylmethioninamine biosynthesis (amine and polyamine biosynthesis) in Pycnonotus jocosus.
